Phospholipid metabolism in Artemisia annua

Class: Lipid metabolism. Proteins placed by automatic annotation (unreviewed entries).

Other members. Genes: CTI12_AA000490 (A0A2U1QPJ8)
